A KEGG organism pathway
Organism: Streptococcus parasanguinis ATCC 15912 (Prokaryotes > Bacteria > Bacilli > Streptococcus)
Derived from the reference map by orthology, which does not show that the pathway is active here.

## Reaction sequence 1
(1) Pyruvate + Thiamin diphosphate => 2-(alpha-Hydroxyethyl)thiamine diphosphate. Pyruvate + Thiamin diphosphate <=> 2-(alpha-Hydroxyethyl)thiamine diphosphate + CO2 (R00014, EC 1.2.4.1). Catalysed by pyruvate dehydrogenase E1 component subunit alpha: acoA (HMPREF0833_10514); pyruvate dehydrogenase E1 component subunit beta: acoB (HMPREF0833_10513).
(2) 2-(alpha-Hydroxyethyl)thiamine diphosphate + Enzyme N6-(lipoyl)lysine <=> [Dihydrolipoyllysine-residue acetyltransferase] S-acetyldihydrolipoyllysine + Thiamin diphosphate (R03270, EC 1.2.4.1). Catalysed by pyruvate dehydrogenase E1 component subunit alpha: acoA; pyruvate dehydrogenase E1 component subunit beta: acoB.
(3) [Dihydrolipoyllysine-residue acetyltransferase] S-acetyldihydrolipoyllysine => Acetyl-CoA + Enzyme N6-(dihydrolipoyl)lysine. Acetyl-CoA + Enzyme N6-(dihydrolipoyl)lysine <=> CoA + [Dihydrolipoyllysine-residue acetyltransferase] S-acetyldihydrolipoyllysine (R02569, EC 2.3.1.12). Catalysed by pyruvate dehydrogenase E2 component (dihydrolipoyllysine-residue acetyltransferase): HMPREF0833_10512.
- Alternative to steps 1-3: Pyruvate => Acetyl-CoA. Pyruvate + CoA + NAD+ <=> Acetyl-CoA + CO2 + NADH + H+ (R00209, EC 1.2.1.104). Catalysed by pyruvate dehydrogenase E1 component subunit alpha: acoA; pyruvate dehydrogenase E1 component subunit beta: acoB; dihydrolipoyl dehydrogenase: lpdA (HMPREF0833_10511); pyruvate dehydrogenase E2 component (dihydrolipoyllysine-residue acetyltransferase): HMPREF0833_10512.
(4) Enzyme N6-(dihydrolipoyl)lysine <=> Enzyme N6-(lipoyl)lysine. Enzyme N6-(dihydrolipoyl)lysine + NAD+ <=> Enzyme N6-(lipoyl)lysine + NADH + H+ (R07618, EC 1.8.1.4). Catalysed by dihydrolipoyl dehydrogenase: lpdA.

## Further reactions
- Dihydrolipoylprotein <=> Lipoylprotein. Dihydrolipoylprotein + NAD+ <=> Lipoylprotein + NADH + H+ (R03815, EC 1.8.1.4). Catalysed by dihydrolipoyl dehydrogenase: lpdA.
- (R)-Lipoate => Lipoyl-AMP. ATP + (R)-Lipoate <=> Diphosphate + Lipoyl-AMP (R07770, EC 6.3.1.20). Catalysed by lipoate---protein ligase: HMPREF0833_10510.
- Octanoic acid => [Lipoyl-carrier protein E2]-N6-octanoyl-L-lysine. ATP + Octanoic acid + Lipoyl-carrier protein E2 <=> [Lipoyl-carrier protein E2]-N6-octanoyl-L-lysine + AMP + Diphosphate (R12429, EC 6.3.1.20). Catalysed by lipoate---protein ligase: HMPREF0833_10510.
- (R)-Lipoate => Lipoylprotein. ATP + (R)-Lipoate + Glycine cleavage system H <=> Lipoylprotein + AMP + Diphosphate (R12433, EC 6.3.1.20). Catalysed by lipoate---protein ligase: HMPREF0833_10510.
- Dihydrolipoate => Dihydrolipoyl-AMP. ATP + Dihydrolipoate <=> Dihydrolipoyl-AMP + Diphosphate (R12434). Catalysed by lipoate---protein ligase: HMPREF0833_10510.
- (R)-Lipoate => Enzyme N6-(lipoyl)lysine. ATP + (R)-Lipoate + Lipoyl-carrier protein E2 <=> Enzyme N6-(lipoyl)lysine + AMP + Diphosphate (R12449, EC 6.3.1.20). Catalysed by lipoate---protein ligase: HMPREF0833_10510.

Name of this pathway: Lipoic acid metabolism - Streptococcus parasanguinis ATCC 15912
KEGG pathway scp00785
Class: Metabolism > Metabolism of cofactors and vitamins

## Modules complete in this genome
- Pyruvate oxidation, pyruvate => acetyl-CoA (M00307)
